Sucrose biosynthesis

Organism: Phoenix dactylifera
Source: Plant Reactome R-PDA-1119465; GO: sucrose biosynthetic process (GO:0005986)

Inferred computationally, by protein orthology, from the curated rice pathway; names of forms and residue numbers follow that pathway's proteins.

Parent pathway: Carbohydrate metabolism

Steps, following the curated links (steps without a link are placed after those that make their inputs):

Step 1. Phosphoglucomutase
Inputs: G6P
Outputs: G1P
Compartment: cytosol
Catalysed by: Homologues of phosphoglucomutase, phosphoglucomutase activity (EC 5.4.2.2)
Where:
  G6P = alpha-D-glucose 6-phosphate(2-)
  G1P = alpha-D-glucose 1-phosphate(2-)
  Homologues of phosphoglucomutase = any of PDK_30s771451g001, PDK_30s883051g001, PDK_30s814521g002
Follows, from another pathway: UTP--glucose-1-phosphate uridylyltransferase (in Galactose degradation II)
Followed by: step 2
Leads on, in another pathway, to: UTP--glucose-1-phosphate uridylyltransferase (in Galactose degradation II); alpha-D-glucose 6-phosphate <=> fructose-6-phosphate [cytosol] (in Cytosolic glycolysis); ADP-glucose pyrophosphorylase (AGPase) (in Starch biosynthesis); Glucose-1-phosphate adenylyltransferase (amyloplast) (in Starch biosynthesis)

Step 2. UTP--glucose-1-phosphate uridylyltransferase
Inputs: G1P + UTP
Outputs: PPi + UDP-Glc
Compartment: cytosol
Where:
  UDP-Glc = UDP-alpha-D-glucose(2-)

Step 3. Sucrose-phosphate synthase
Inputs: UDP-Glc + Fru(6)P
Outputs: UDP + sucrose-6-phosphate
Compartment: cytosol
Catalysed by: Homologues of sucrose-phosphate synthase (LOC_OS08G20660.1), sucrose-phosphate synthase activity (EC 2.4.1.14)
Where:
  Fru(6)P = beta-D-fructofuranose 6-phosphate(2-)
  sucrose-6-phosphate = sucrose 6(F)-phosphate
  Homologues of sucrose-phosphate synthase (LOC_OS08G20660.1) = any of PDK_30s883591g005, PDK_30s713301g003
Follows, from another pathway: UTP--glucose-1-phosphate uridylyltransferase (in Galactose degradation II)
Followed by: step 4

Step 4. Sucrose-phosphatase
Inputs: H2O + sucrose-6-phosphate
Outputs: Pi + Suc
Compartment: cytosol
Catalysed by: Homologues of sucrose-phosphatase (LOC_OS01G27880.1), sucrose-phosphate phosphatase activity (EC 3.1.3.24)
Where:
  Suc = sucrose
  Homologues of sucrose-phosphatase (LOC_OS01G27880.1) = any of PDK_30s655081g010, PDK_30s1048231g001

Step 5. Sucrose synthase
Inputs: Fru + UDP-Glc
Outputs: Suc + UDP
Compartment: cytosol
Catalysed by: sucrose synthase, sucrose synthase activity (EC 2.4.1.13)
Where:
  Fru = D-fructose
  sucrose synthase = any of Homologues of sucrose synthase (LOC_OS07G42490.1), PDK_30s896621g015
  Homologues of sucrose synthase (LOC_OS07G42490.1) = any of PDK_30s934551g007, PDK_30s771871g001, PDK_30s1132401g001, PDK_30s667401g007
Follows, from another pathway: UDP-glucose 4-epimerase (in Galactose degradation II); UTP--glucose-1-phosphate uridylyltransferase (in Galactose degradation II)
Leads on, in another pathway, to: UTP--glucose-1-phosphate uridylyltransferase (in Galactose degradation II)

Participating genes (12): PDK_30s1048231g001, PDK_30s1132401g001, PDK_30s655081g010, PDK_30s667401g007, PDK_30s713301g003, PDK_30s771451g001, PDK_30s771871g001, PDK_30s814521g002, PDK_30s883051g001, PDK_30s883591g005, PDK_30s896621g015, PDK_30s934551g007